Organism: Schrenkiella parvula
Source: MapMan bin assignment (PLAZA 5.0)

Genes assigned to this bin (3):
- Sp7g31790
- Sp6g38200
- Sp4g18800

MapMan bin: Chromatin organisation > DNA methylation > ROS1-mediated DNA demethylation > methylcytosine-specific DNA glycosylase (ROS1)
Identifier: 12.5.3.1
Parent bin: Chromatin organisation > DNA methylation > ROS1-mediated DNA demethylation
